NAD metabolism in Enterobacter cloacae ERR2221156
Subsystem of AGORA2 Enterobacter cloacae ERR2221156, a genome-scale metabolic model of Enterobacter cloacae ERR2221156, version 2.01. It holds 18 reactions and 16 genes.

1. L-aspartate oxidase (ASPO1), EC 1.4.3.16
   L-aspartate + H2O + O2 -> Hydrogen peroxide + Ammonium + Oxaloacetate  (cytosol)
   Genes: ERR2221156.contigs.RAST.CDS.2872

2. L-aspartate oxidase (ASPO5), EC 1.4.3.16
   L-aspartate + Fumarate -> H+ + Iminoaspartate + Succinate  (cytosol)

3. quinolinate synthase (QULNS), EC 4.1.99.-
   Dihydroxyacetone phosphate + Iminoaspartate -> 2 H2O + phosphate + quinolinate(2-)  (cytosol)
   Genes: ERR2221156.contigs.RAST.CDS.1709

4. Nicotinate-Nucleotide Diphosphorylase (Carboxylating) (NNDPR), EC 2.4.2.19
   2 H+ + 5-Phospho-alpha-D-ribose 1-diphosphate + quinolinate(2-) -> CO2 + Nicotinate D-ribonucleotide + Diphosphate  (cytosol)
   Genes: ERR2221156.contigs.RAST.CDS.2303

5. Nicotinate-Nucleotide Adenylyltransferase (NNATr), EC 2.7.7.1, 2.7.7.18
   ATP + H+ + Nicotinate D-ribonucleotide -> Deamino-NAD+ + Diphosphate  (cytosol)
   Genes: ERR2221156.contigs.RAST.CDS.916

6. NAD synthase (nh3) (NADS1), EC 6.3.1.5, 6.3.5.1
   ATP + Deamino-NAD+ + Ammonium -> AMP + H+ + NAD+ + Diphosphate  (cytosol)
   Genes: ERR2221156.contigs.RAST.CDS.3749

7. Nicotinate-nucleotide dimethylbenzimidazole phosphoribosyltransferase (NNDMBRT), EC 2.4.2.21
   5,6-Dimethylbenzimidazole + Nicotinate D-ribonucleotide -> N1-(5-Phospho-alpha-D-ribosyl)-5,6-dimethylbenzimidazole + H+ + Nicotinate  (cytosol)

8. NAPRTase (NAPRT), EC 2.4.2.11
   H+ + Nicotinate + 5-Phospho-alpha-D-ribose 1-diphosphate -> Nicotinate D-ribonucleotide + Diphosphate  (cytosol)
   Genes: ERR2221156.contigs.RAST.CDS.2088

9. Nicotinate D-Ribonucleotide Phosphohydrolase (NT5C), EC 3.1.3.-, 3.1.3.5
   H2O + Nicotinate D-ribonucleotide -> Nicotinate D-ribonucleoside + phosphate  (cytosol)
   Genes: ERR2221156.contigs.RAST.CDS.3008

10. nucleotide phosphatase (NP1_r), EC 2.4.2.1
   H+ + Nicotinate + alpha-D-Ribose 1-phosphate <-> Nicotinate D-ribonucleoside + phosphate  (cytosol)
   Genes: ERR2221156.contigs.RAST.CDS.1210 or ERR2221156.contigs.RAST.CDS.1322

11. L-aspartate oxidase (ASPO6), EC 1.4.3.16
   L-aspartate + O2 -> Hydrogen peroxide + H+ + Iminoaspartate  (cytosol)
   Genes: ERR2221156.contigs.RAST.CDS.2872

12. NAD Kinase (NADK), EC 2.7.1.23
   ATP + NAD+ -> ADP + H+ + NADP+  (cytosol)
   Genes: ERR2221156.contigs.RAST.CDS.3227

13. NAD kinase (dTTP) (NADK2), EC 2.7.1.23
   dTTP + NAD+ -> dTDP + H+ + NADP+  (cytosol)
   Genes: ERR2221156.contigs.RAST.CDS.3227

14. nicotinamide-nucleotide adenylyltransferase (NMNAT), EC 2.7.7.1, 2.7.7.18
   ATP + H+ + NMN -> NAD+ + Diphosphate  (cytosol)
   Genes: ERR2221156.contigs.RAST.CDS.1451 or ERR2221156.contigs.RAST.CDS.1216

15. NMN phosphatase (NMNPH), EC 3.1.3.2
   ADP + H+ + NMN -> ATP + N-Ribosylnicotinamide  (cytosol)
   Genes: ERR2221156.contigs.RAST.CDS.1451 or ERR2221156.contigs.RAST.CDS.1216

16. Purine-Nucleoside Phosphorylase (PNP), EC 2.4.2.-, 2.4.2.1
   phosphate + N-Ribosylnicotinamide <-> H+ + Nicotinamide + alpha-D-Ribose 1-phosphate  (cytosol)
   Genes: ERR2221156.contigs.RAST.CDS.1322 or ERR2221156.contigs.RAST.CDS.1210

17. nicotinamidase (NNAM), EC 3.5.1.19
   H2O + Nicotinamide -> Nicotinate + Ammonium  (cytosol)
   Genes: ERR2221156.contigs.RAST.CDS.3723

18. NAD(P) transhydrogenase (B-specific) (THD1), EC 1.6.1.1
   NAD+ + NADPH <-> NADH + NADP+  (cytosol)
   Genes: ERR2221156.contigs.RAST.CDS.393 or ERR2221156.contigs.RAST.CDS.3906 or ERR2221156.contigs.RAST.CDS.3907

Genes: ERR2221156.contigs.RAST.CDS.2872, ERR2221156.contigs.RAST.CDS.3227, ERR2221156.contigs.RAST.CDS.3749, ERR2221156.contigs.RAST.CDS.2088, ERR2221156.contigs.RAST.CDS.1451, ERR2221156.contigs.RAST.CDS.1216, ERR2221156.contigs.RAST.CDS.3723, ERR2221156.contigs.RAST.CDS.916, ERR2221156.contigs.RAST.CDS.2303, ERR2221156.contigs.RAST.CDS.1210, ERR2221156.contigs.RAST.CDS.1322, ERR2221156.contigs.RAST.CDS.3008, ERR2221156.contigs.RAST.CDS.1709, ERR2221156.contigs.RAST.CDS.393, ERR2221156.contigs.RAST.CDS.3906, ERR2221156.contigs.RAST.CDS.3907